L-methionine biosynthesis via de novo pathway in Marisediminitalea aggregata

Class: Amino-acid biosynthesis. Proteins placed by automatic annotation (unreviewed entries).

Sub-pathway: L-homoserine from L-aspartate
Step 1 of 3: aspartate kinase (EC 2.7.2.4). Genes: SAMN05216361_1590 (A0A1M5HRS0)
  L-aspartate + ATP = 4-phospho-L-aspartate + ADP [RHEA:23776]
Step 1 of 3: aspartate kinase (EC 2.7.2.4); homoserine dehydrogenase (EC 1.1.1.3). Genes: SAMN05216361_2765 (A0A1M5LRU8)
  L-aspartate + ATP = 4-phospho-L-aspartate + ADP [RHEA:23776]
  L-homoserine + NAD(+) = L-aspartate 4-semialdehyde + NADH + H(+) [RHEA:15757]
  L-homoserine + NADP(+) = L-aspartate 4-semialdehyde + NADPH + H(+) [RHEA:15761]
Step 2 of 3: aspartate-semialdehyde dehydrogenase (EC 1.2.1.11). Genes: asd (SAMN05216361_0659, A0A1M5F3C3), asd (SAMN05216361_2162, A0A1M5JM54)
  L-aspartate 4-semialdehyde + phosphate + NADP(+) = 4-phospho-L-aspartate + NADPH + H(+) [RHEA:24284]

Sub-pathway: O-succinyl-L-homoserine from L-homoserine
Step 1 of 1: homoserine O-succinyltransferase (EC 2.3.1.46). Genes: metAS (SAMN05216361_1062, A0A1M5GKH7)
  L-homoserine + succinyl-CoA = O-succinyl-L-homoserine + CoA [RHEA:22008]
